A KEGG organism pathway
Organism: Quillaja saponaria (soapbark tree) (Eukaryotes > Plants > Eudicots > Quillaja family)
Projected from a reference pathway through KEGG orthologs, so not all of it need apply to this organism.

Reaction sequence 1:
1) Naringenin => Dihydrokaempferol. Naringenin + 2-Oxoglutarate + Oxygen <=> Dihydrokaempferol + Succinate + CO2 (R02444, EC 1.14.11.9). Catalysed by naringenin 3-dioxygenase: O6P43_033614.
2) Dihydrokaempferol => cis-3,4-Leucopelargonidin. cis-3,4-Leucopelargonidin + NADP+ <=> Dihydrokaempferol + NADPH + H+ (R03123, EC 1.1.1.219). Catalysed by bifunctional dihydroflavonol 4-reductase/flavanone 4-reductase: O6P43_016195.
3) cis-3,4-Leucopelargonidin => Pelargonidin. cis-3,4-Leucopelargonidin + 2-Oxoglutarate + Oxygen <=> Pelargonidin + Succinate + CO2 + 2 H2O (R04276, EC 1.14.20.4). Catalysed by anthocyanidin synthase: O6P43_034175, O6P43_024255.

Reaction sequence 2:
1) p-Coumaroyl-CoA => Isoliquiritigenin. p-Coumaroyl-CoA + 3 Malonyl-CoA + NADPH + H+ <=> Isoliquiritigenin + 4 CoA + 3 CO2 + NADP+ + H2O (R06568, EC 2.3.1.170). Catalysed by chalcone synthase: O6P43_009766, O6P43_003048, O6P43_019799, O6P43_015114, O6P43_015115, O6P43_022141, O6P43_006109, O6P43_015169, O6P43_015174; chalcone reductase: O6P43_002450, O6P43_014505.
2) Isoliquiritigenin <=> Liquiritigenin (R06556, EC 5.5.1.6). Catalysed by chalcone isomerase: O6P43_009389, O6P43_020102, O6P43_005737, O6P43_014843.

Further reactions:
Naringenin => Eriodictyol. Naringenin + [Reduced NADPH---hemoprotein reductase] + Oxygen <=> Eriodictyol + [Oxidized NADPH---hemoprotein reductase] + H2O (R02442, EC 1.14.14.81, 1.14.14.82). Catalysed by flavonoid 3'-monooxygenase: O6P43_002210; flavonoid 3',5'-hydroxylase: O6P43_014701, O6P43_014702.
Luteolin => Tricetin. Luteolin + [Reduced NADPH---hemoprotein reductase] + Oxygen <=> Tricetin + [Oxidized NADPH---hemoprotein reductase] + H2O (R10260, EC 1.14.14.81). Catalysed by flavonoid 3',5'-hydroxylase: O6P43_014701, O6P43_014702.
Eriodictyol => Taxifolin. Eriodictyol + 2-Oxoglutarate + Oxygen <=> Taxifolin + Succinate + CO2 (R03640, EC 1.14.11.9). Catalysed by naringenin 3-dioxygenase: O6P43_033614.
Taxifolin => Quercetin. Taxifolin + 2-Oxoglutarate + Oxygen <=> Quercetin + Succinate + CO2 + H2O (R02160, EC 1.14.20.6). Catalysed by flavonol synthase: O6P43_019725, O6P43_019727, O6P43_030272, O6P43_015215.
Quercetin => Myricetin. Quercetin + [Reduced NADPH---hemoprotein reductase] + Oxygen <=> Myricetin + [Oxidized NADPH---hemoprotein reductase] + H2O (R10258, EC 1.14.14.81). Catalysed by flavonoid 3',5'-hydroxylase: O6P43_014701, O6P43_014702.
Taxifolin => Leucocyanidin. Leucocyanidin + NADP+ <=> Taxifolin + NADPH + H+ (R03636, EC 1.1.1.219). Catalysed by bifunctional dihydroflavonol 4-reductase/flavanone 4-reductase: O6P43_016195.
Leucocyanidin => Cyanidin. Cyanidin + Succinate + CO2 + 2 H2O <=> Leucocyanidin + 2-Oxoglutarate + Oxygen + H+ (R05036, EC 1.14.20.4). Catalysed by anthocyanidin synthase: O6P43_034175, O6P43_024255.
Cyanidin => (-)-Epicatechin. (-)-Epicatechin + 2 NADP+ <=> Cyanidin + 2 NADPH + H+ (R06542, EC 1.3.1.77). Catalysed by anthocyanidin reductase: O6P43_031731.
Leucocyanidin => Taxifolin. Leucocyanidin + 2-Oxoglutarate + Oxygen <=> Taxifolin + Succinate + CO2 + H2O (R05723, EC 1.14.20.4). Catalysed by anthocyanidin synthase: O6P43_034175, O6P43_024255.
Taxifolin => Dihydromyricetin. Taxifolin + [Reduced NADPH---hemoprotein reductase] + Oxygen <=> Dihydromyricetin + [Oxidized NADPH---hemoprotein reductase] + H2O (R03639, EC 1.14.14.81). Catalysed by flavonoid 3',5'-hydroxylase: O6P43_014701, O6P43_014702.
Dihydromyricetin => Leucodelphinidin. Leucodelphinidin + NADP+ <=> Dihydromyricetin + NADPH + H+ (R05038, EC 1.1.1.219). Catalysed by bifunctional dihydroflavonol 4-reductase/flavanone 4-reductase: O6P43_016195.
Leucodelphinidin => Delphinidin. Delphinidin + Succinate + CO2 + 2 H2O <=> Leucodelphinidin + 2-Oxoglutarate + Oxygen + H+ (R05037, EC 1.14.20.4). Catalysed by anthocyanidin synthase: O6P43_034175, O6P43_024255.
Delphinidin => (-)-Epigallocatechin. (-)-Epigallocatechin + 2 NADP+ <=> Delphinidin + 2 NADPH + H+ (R06543, EC 1.3.1.77). Catalysed by anthocyanidin reductase: O6P43_031731.
Leucodelphinidin => (+)-Gallocatechin. Leucodelphinidin + NADPH + H+ <=> (+)-Gallocatechin + NADP+ + H2O (R06533, EC 1.17.1.3). Catalysed by leucoanthocyanidin reductase: O6P43_002303, O6P43_023007.
Dihydromyricetin => Myricetin. Dihydromyricetin + 2-Oxoglutarate + Oxygen <=> Myricetin + Succinate + CO2 + H2O (R06539, EC 1.14.20.6). Catalysed by flavonol synthase: O6P43_019725, O6P43_019727, O6P43_030272, O6P43_015215.
Leucocyanidin => (+)-Catechin. Leucocyanidin + NADPH + H+ <=> (+)-Catechin + NADP+ + H2O (R06532, EC 1.17.1.3). Catalysed by leucoanthocyanidin reductase: O6P43_002303, O6P43_023007.
Eriodictyol => Luteoforol. Luteoforol + NADP+ <=> Eriodictyol + NADPH + H+ (R04901, EC 1.1.1.234). Catalysed by bifunctional dihydroflavonol 4-reductase/flavanone 4-reductase: O6P43_016195.
Eriodictyol => Pentahydroxyflavanone. Eriodictyol + [Reduced NADPH---hemoprotein reductase] + Oxygen <=> Pentahydroxyflavanone + [Oxidized NADPH---hemoprotein reductase] + H2O (R04902, EC 1.14.14.81). Catalysed by flavonoid 3',5'-hydroxylase: O6P43_014701, O6P43_014702.
Pentahydroxyflavanone => Dihydromyricetin. Pentahydroxyflavanone + 2-Oxoglutarate + Oxygen <=> Dihydromyricetin + Succinate + CO2 (R05039, EC 1.14.11.9). Catalysed by naringenin 3-dioxygenase: O6P43_033614.
Apigenin => Luteolin. Apigenin + [Reduced NADPH---hemoprotein reductase] + Oxygen <=> Luteolin + [Oxidized NADPH---hemoprotein reductase] + H2O (R06537, EC 1.14.14.81, 1.14.14.82). Catalysed by flavonoid 3'-monooxygenase: O6P43_002210; flavonoid 3',5'-hydroxylase: O6P43_014701, O6P43_014702.
Naringenin => Apiforol. Naringenin + NADPH + H+ <=> Apiforol + NADP+ (R06610, EC 1.1.1.234). Catalysed by bifunctional dihydroflavonol 4-reductase/flavanone 4-reductase: O6P43_016195.
Dihydrokaempferol => Taxifolin. Dihydrokaempferol + [Reduced NADPH---hemoprotein reductase] + Oxygen <=> Taxifolin + [Oxidized NADPH---hemoprotein reductase] + H2O (R03124, EC 1.14.14.81, 1.14.14.82). Catalysed by flavonoid 3'-monooxygenase: O6P43_002210; flavonoid 3',5'-hydroxylase: O6P43_014701, O6P43_014702.
Dihydrokaempferol => Kaempferol. Dihydrokaempferol + 2-Oxoglutarate + Oxygen <=> Kaempferol + Succinate + CO2 + H2O (R03126, EC 1.14.20.6). Catalysed by flavonol synthase: O6P43_019725, O6P43_019727, O6P43_030272, O6P43_015215.
Kaempferol => Quercetin. Kaempferol + [Reduced NADPH---hemoprotein reductase] + Oxygen <=> Quercetin + [Oxidized NADPH---hemoprotein reductase] + H2O (R06538, EC 1.14.14.81, 1.14.14.82). Catalysed by flavonoid 3'-monooxygenase: O6P43_002210; flavonoid 3',5'-hydroxylase: O6P43_014701, O6P43_014702.
cis-3,4-Leucopelargonidin => Dihydrokaempferol. cis-3,4-Leucopelargonidin + 2-Oxoglutarate + Oxygen <=> Dihydrokaempferol + Succinate + CO2 + H2O (R06540, EC 1.14.20.4). Catalysed by anthocyanidin synthase: O6P43_034175, O6P43_024255.
cis-3,4-Leucopelargonidin => Afzelechin. cis-3,4-Leucopelargonidin + NADPH + H+ <=> Afzelechin + NADP+ + H2O (R06615, EC 1.17.1.3). Catalysed by leucoanthocyanidin reductase: O6P43_002303, O6P43_023007.
Pelargonidin => (-)-Epiafzelechin. (-)-Epiafzelechin + 2 NADP+ <=> Pelargonidin + 2 NADPH + H+ (R06541, EC 1.3.1.77). Catalysed by anthocyanidin reductase: O6P43_031731.
p-Coumaroyl-CoA => Naringenin chalcone. p-Coumaroyl-CoA + 3 Malonyl-CoA <=> Naringenin chalcone + 4 CoA + 3 CO2 (R01613, EC 2.3.1.74). Catalysed by chalcone synthase: O6P43_009766, O6P43_003048, O6P43_019799, O6P43_015114, O6P43_015115, O6P43_022141, O6P43_006109, O6P43_015169, O6P43_015174.
Naringenin chalcone => Naringenin. Naringenin <=> Naringenin chalcone (R02446, EC 5.5.1.6). Catalysed by chalcone isomerase: O6P43_009389, O6P43_020102, O6P43_005737, O6P43_014843.
p-Coumaroyl-CoA => 4-Coumaroylshikimate. p-Coumaroyl-CoA + Shikimate <=> CoA + 4-Coumaroylshikimate (R02416, EC 2.3.1.133). Catalysed by shikimate O-hydroxycinnamoyltransferase: O6P43_016850, O6P43_016853, O6P43_023954, O6P43_017186, O6P43_017190, O6P43_017924, O6P43_018285, O6P43_018286, O6P43_018287, O6P43_018289, O6P43_025088, O6P43_009792, O6P43_009874, O6P43_009875, O6P43_009876, O6P43_009877, O6P43_001316, O6P43_027661, O6P43_027662, O6P43_027663, O6P43_027958, O6P43_029486, O6P43_029487, O6P43_029488, O6P43_029490, O6P43_030554, O6P43_013422, O6P43_022093, O6P43_022094, O6P43_022126, O6P43_022127, O6P43_022130, O6P43_022133, O6P43_032236, O6P43_006185, O6P43_006188, O6P43_033387, O6P43_033388, O6P43_033392.
4-Coumaroylshikimate => 5-O-Caffeoylshikimic acid. 4-Coumaroylshikimate + [Reduced NADPH---hemoprotein reductase] + Oxygen <=> 5-O-Caffeoylshikimic acid + [Oxidized NADPH---hemoprotein reductase] + H2O (R06582, EC 1.14.14.96). Catalysed by 5-O-(4-coumaroyl)-D-quinate 3'-monooxygenase: O6P43_006317, O6P43_022834.
5-O-Caffeoylshikimic acid => Caffeoyl-CoA. 5-O-Caffeoylshikimic acid + CoA <=> Caffeoyl-CoA + Shikimate (R07433, EC 2.3.1.133). Catalysed by shikimate O-hydroxycinnamoyltransferase: O6P43_016850, O6P43_016853, O6P43_023954, O6P43_017186, O6P43_017190, O6P43_017924, O6P43_018285, O6P43_018286, O6P43_018287, O6P43_018289, O6P43_025088, O6P43_009792, O6P43_009874, O6P43_009875, O6P43_009876, O6P43_009877, O6P43_001316, O6P43_027661, O6P43_027662, O6P43_027663, O6P43_027958, O6P43_029486, O6P43_029487, O6P43_029488, O6P43_029490, O6P43_030554, O6P43_013422, O6P43_022093, O6P43_022094, O6P43_022126, O6P43_022127, O6P43_022130, O6P43_022133, O6P43_032236, O6P43_006185, O6P43_006188, O6P43_033387, O6P43_033388, O6P43_033392.
Caffeoyl-CoA => Feruloyl-CoA. S-Adenosyl-L-methionine + Caffeoyl-CoA <=> S-Adenosyl-L-homocysteine + Feruloyl-CoA (R01942, EC 2.1.1.104). Catalysed by caffeoyl-CoA O-methyltransferase: O6P43_023861, O6P43_026270, O6P43_011732, O6P43_020300, O6P43_020301, O6P43_020303, O6P43_031044.
Feruloyl-CoA => Homoeriodictyol chalcone. Feruloyl-CoA + 3 Malonyl-CoA <=> Homoeriodictyol chalcone + 4 CoA + 3 CO2 (R07989, EC 2.3.1.74). Catalysed by chalcone synthase: O6P43_009766, O6P43_003048, O6P43_019799, O6P43_015114, O6P43_015115, O6P43_022141, O6P43_006109, O6P43_015169, O6P43_015174.
Caffeoyl-CoA => Eriodictyol chalcone. Caffeoyl-CoA + 3 Malonyl-CoA <=> Eriodictyol chalcone + 4 CoA + 3 CO2 (R07988, EC 2.3.1.74). Catalysed by chalcone synthase: O6P43_009766, O6P43_003048, O6P43_019799, O6P43_015114, O6P43_015115, O6P43_022141, O6P43_006109, O6P43_015169, O6P43_015174.
p-Coumaroyl-CoA => p-Coumaroyl quinic acid. p-Coumaroyl-CoA + Quinate <=> CoA + p-Coumaroyl quinic acid (R07432, EC 2.3.1.133). Catalysed by shikimate O-hydroxycinnamoyltransferase: O6P43_016850, O6P43_016853, O6P43_023954, O6P43_017186, O6P43_017190, O6P43_017924, O6P43_018285, O6P43_018286, O6P43_018287, O6P43_018289, O6P43_025088, O6P43_009792, O6P43_009874, O6P43_009875, O6P43_009876, O6P43_009877, O6P43_001316, O6P43_027661, O6P43_027662, O6P43_027663, O6P43_027958, O6P43_029486, O6P43_029487, O6P43_029488, O6P43_029490, O6P43_030554, O6P43_013422, O6P43_022093, O6P43_022094, O6P43_022126, O6P43_022127, O6P43_022130, O6P43_022133, O6P43_032236, O6P43_006185, O6P43_006188, O6P43_033387, O6P43_033388, O6P43_033392.
p-Coumaroyl quinic acid => Chlorogenate. p-Coumaroyl quinic acid + [Reduced NADPH---hemoprotein reductase] + Oxygen <=> Chlorogenate + [Oxidized NADPH---hemoprotein reductase] + H2O (R04342, EC 1.14.14.96). Catalysed by 5-O-(4-coumaroyl)-D-quinate 3'-monooxygenase: O6P43_006317, O6P43_022834.
Chlorogenate => Caffeoyl-CoA. Caffeoyl-CoA + Quinate <=> CoA + Chlorogenate (R01945, EC 2.3.1.133). Catalysed by shikimate O-hydroxycinnamoyltransferase: O6P43_016850, O6P43_016853, O6P43_023954, O6P43_017186, O6P43_017190, O6P43_017924, O6P43_018285, O6P43_018286, O6P43_018287, O6P43_018289, O6P43_025088, O6P43_009792, O6P43_009874, O6P43_009875, O6P43_009876, O6P43_009877, O6P43_001316, O6P43_027661, O6P43_027662, O6P43_027663, O6P43_027958, O6P43_029486, O6P43_029487, O6P43_029488, O6P43_029490, O6P43_030554, O6P43_013422, O6P43_022093, O6P43_022094, O6P43_022126, O6P43_022127, O6P43_022130, O6P43_022133, O6P43_032236, O6P43_006185, O6P43_006188, O6P43_033387, O6P43_033388, O6P43_033392.
Dihydro-4-coumaroyl-CoA => Phloretin. Dihydro-4-coumaroyl-CoA + 3 Malonyl-CoA <=> Phloretin + 4 CoA + 3 CO2 (R12117, EC 2.3.1.74). Catalysed by chalcone synthase: O6P43_009766, O6P43_003048, O6P43_019799, O6P43_015114, O6P43_015115, O6P43_022141, O6P43_006109, O6P43_015169, O6P43_015174.
Phloretin => Phlorizin. UDP-glucose + Phloretin <=> UDP + Phlorizin (R12088, EC 2.4.1.357). Catalysed by phlorizin synthase: O6P43_029982, O6P43_029983.
Butein <=> Butin (R07995, EC 5.5.1.6). Catalysed by chalcone isomerase: O6P43_009389, O6P43_020102, O6P43_005737, O6P43_014843.
Butin => Fustin. Butin + 2-Oxoglutarate + Oxygen <=> Fustin + Succinate + CO2 (R07997, EC 1.14.11.9). Catalysed by naringenin 3-dioxygenase: O6P43_033614.
Fustin => Fisetinidol-4beta-ol. Fisetinidol-4beta-ol + NADP+ <=> Fustin + NADPH + H+ (R07999, EC 1.1.1.219). Catalysed by bifunctional dihydroflavonol 4-reductase/flavanone 4-reductase: O6P43_016195.
Liquiritigenin => Garbanzol. Liquiritigenin + 2-Oxoglutarate + Oxygen <=> Garbanzol + Succinate + CO2 (R07996, EC 1.14.11.9). Catalysed by naringenin 3-dioxygenase: O6P43_033614.
Garbanzol => 5-Deoxyleucopelargonidin. 5-Deoxyleucopelargonidin + NADP+ <=> Garbanzol + NADPH + H+ (R07998, EC 1.1.1.219). Catalysed by bifunctional dihydroflavonol 4-reductase/flavanone 4-reductase: O6P43_016195.
Garbanzol => Fustin. Garbanzol + [Reduced NADPH---hemoprotein reductase] + Oxygen <=> Fustin + [Oxidized NADPH---hemoprotein reductase] + H2O (R08032, EC 1.14.14.82). Catalysed by flavonoid 3'-monooxygenase: O6P43_002210.
Liquiritigenin => Butin. Liquiritigenin + [Reduced NADPH---hemoprotein reductase] + Oxygen <=> Butin + [Oxidized NADPH---hemoprotein reductase] + H2O (R08002, EC 1.14.14.82). Catalysed by flavonoid 3'-monooxygenase: O6P43_002210.
Cinnamoyl-CoA => Pinocembrin chalcone. Cinnamoyl-CoA + 3 Malonyl-CoA <=> Pinocembrin chalcone + 4 CoA + 3 CO2 (R07987, EC 2.3.1.74). Catalysed by chalcone synthase: O6P43_009766, O6P43_003048, O6P43_019799, O6P43_015114, O6P43_015115, O6P43_022141, O6P43_006109, O6P43_015169, O6P43_015174.
Pinocembrin chalcone <=> Pinocembrin (R07990, EC 5.5.1.6). Catalysed by chalcone isomerase: O6P43_009389, O6P43_020102, O6P43_005737, O6P43_014843.
Pinocembrin => Pinobanksin. Pinocembrin + 2-Oxoglutarate + Oxygen <=> Pinobanksin + Succinate + CO2 (R07993, EC 1.14.11.9). Catalysed by naringenin 3-dioxygenase: O6P43_033614.
Pinobanksin => Galangin. Pinobanksin + 2-Oxoglutarate + Oxygen <=> Galangin + Succinate + CO2 + H2O (R08082, EC 1.14.20.6). Catalysed by flavonol synthase: O6P43_019725, O6P43_019727, O6P43_030272, O6P43_015215.
Cinnamoyl-CoA => p-Coumaroyl-CoA. Cinnamoyl-CoA + [Reduced NADPH---hemoprotein reductase] + Oxygen <=> p-Coumaroyl-CoA + [Oxidized NADPH---hemoprotein reductase] + H2O (R08815, EC 1.14.14.91). Catalysed by trans-cinnamate 4-monooxygenase: O6P43_007804, O6P43_020454, O6P43_020455, O6P43_003884.

This pathway is Flavonoid biosynthesis - Quillaja saponaria (soapbark tree).
KEGG pathway qsa00941
Class: Metabolism > Biosynthesis of other secondary metabolites

Modules complete in this genome:
Flavanone biosynthesis, phenylalanine => naringenin (M00137)
Flavonoid biosynthesis, naringenin => pelargonidin (M00138)
Flavanone biosynthesis, p-coumaroyl-CoA => liquiritigenin (M00940)
